Biosynthesis of secondary metabolites in Ogataea polymorpha (part 1 of 4)
Subsystem of HOMOLOGY (hanpo-GEM), a genome-scale metabolic model of Ogataea polymorpha. It holds 545 reactions and 222 genes.

1. 2-deoxy-D-arabino-heptulosonate 7-phosphate synthetase (r_0020), EC 2.5.1.54
   D-erythrose 4-phosphate + H2O + phosphoenolpyruvate -> 7-phospho-2-dehydro-3-deoxy-D-arabino-heptonic acid + phosphate  (mitochondrion)
   Genes: Hanpo2_50451 or Hanpo2_82913 or Hanpo2_50451 or Hanpo2_82913
   Note: Included by getModelFromHomology

2. 2-oxo-4-methyl-3-carboxypentanoate decarboxylation (r_0030), EC 2.6.1.42
   (2S)-2-isopropyl-3-oxosuccinate + H+ -> 4-methyl-2-oxopentanoate + CO2  (mitochondrion)
   Genes: Hanpo2_15169
   Note: Included by getModelFromHomology

3. leucine transaminase (r_0700), EC 2.6.1.42
   2-oxoglutarate + L-leucine <-> 4-methyl-2-oxopentanoate + L-glutamate  (mitochondrion)
   Genes: Hanpo2_15169
   Note: Included by getModelFromHomology

4. acteylornithine transaminase (r_0118), EC 2.6.1.11
   2-acetamido-5-oxopentanoate + L-glutamate -> 2-oxoglutarate + N(2)-acetyl-L-ornithine  (mitochondrion)
   Genes: Hanpo2_97907
   Note: Included by getModelFromHomology

5. isoleucine transaminase (r_0664), EC 2.6.1.42
   2-oxoglutarate + L-isoleucine <-> (S)-3-methyl-2-oxopentanoate + L-glutamate  (mitochondrion)
   Genes: Hanpo2_15169
   Note: Included by getModelFromHomology

6. glutamyl-tRNA synthetase (r_0480), EC 6.1.1.17
   ATP + L-glutamate + tRNA(Glu) -> AMP + diphosphate + Glu-tRNA(Glu)  (mitochondrion)
   Genes: Hanpo2_15545
   Note: Included by getModelFromHomology

7. N-acteylglutamate synthase (r_0761), EC 2.3.1.1, 2.3.1.35
   acetyl-CoA + L-glutamate <-> CoA + H+ + N-acetyl-L-glutamate  (mitochondrion)
   Genes: Hanpo2_93702
   Note: Included by getModelFromHomology

8. acetylglutamate kinase (r_0115), EC 1.2.1.38, 2.7.2.8
   ATP + N-acetyl-L-glutamate -> ADP + N-acetyl-L-gamma-glutamyl phosphate  (mitochondrion)
   Genes: Hanpo2_16445
   Note: Included by getModelFromHomology

9. N-acetyl-g-glutamyl-phosphate reductase (r_0759), EC 1.2.1.38, 2.7.2.8
   H+ + N-acetyl-L-gamma-glutamyl phosphate + NADPH -> 2-acetamido-5-oxopentanoate + NADP(+) + phosphate  (mitochondrion)
   Genes: Hanpo2_16445
   Note: Included by getModelFromHomology

10. aldehyde dehydrogenase (acetylaldehyde, NADP) (r_0175), EC 1.2.1.5
   acetaldehyde + H2O + NADP(+) -> acetate + 2 H+ + NADPH  (mitochondrion)
   Genes: Hanpo2_16764 or Hanpo2_50694 or Hanpo2_92047 or Hanpo2_92307 or Hanpo2_94101 or Hanpo2_16764 or Hanpo2_50694 or Hanpo2_92047 or Hanpo2_92307 or Hanpo2_94101
   Note: Included by getModelFromHomology

11. acetyl-CoA synthetase (r_0113), EC 6.2.1.1
   acetate + ATP + CoA -> acetyl-CoA + AMP + diphosphate  (mitochondrion)
   Genes: Hanpo2_15301 or Hanpo2_15387
   Note: Included by getModelFromHomology

12. 2-isopropylmalate synthase (r_0025), EC 2.3.3.13
   3-methyl-2-oxobutanoate + acetyl-CoA + H2O -> 2-isopropylmalate + CoA + H+  (mitochondrion)
   Genes: Hanpo2_17174 or Hanpo2_95776
   Note: Included by getModelFromHomology

13. acetyl-CoA C-acetyltransferase (r_0104), EC 2.3.1.9
   2 acetyl-CoA <-> acetoacetyl-CoA + CoA  (mitochondrion)
   Genes: Hanpo2_16634
   Note: Included by getModelFromHomology

14. hydroxymethylglutaryl CoA synthase (r_0560), EC 2.3.3.10
   acetoacetyl-CoA + acetyl-CoA + H2O -> 3-hydroxy-3-methylglutaryl-CoA + CoA + H+  (mitochondrion)
   Genes: Hanpo2_16399
   Note: Included by getModelFromHomology

15. acetyl-Coa carboxylase (r_0108), EC 6.3.4.14, 6.4.1.2
   acetyl-CoA + ATP + bicarbonate -> ADP + H+ + malonyl-CoA + phosphate  (mitochondrion)
   Genes: Hanpo2_16497
   Note: Included by getModelFromHomology

16. citrate synthase (r_0300), EC 2.3.3.1
   acetyl-CoA + H2O + oxaloacetate -> citrate + CoA + H+  (mitochondrion)
   Genes: Hanpo2_16058 or Hanpo2_16058
   Note: Included by getModelFromHomology

17. citrate to cis-aconitate(3-) (r_0302), EC 4.2.1.3
   citrate <-> cis-aconitate + H2O  (mitochondrion)
   Genes: Hanpo2_17490 or Hanpo2_86856
   Note: Included by getModelFromHomology

18. cis-aconitate(3-) to isocitrate (r_0280), EC 4.2.1.3
   cis-aconitate + H2O <-> isocitrate  (mitochondrion)
   Genes: Hanpo2_17490 or Hanpo2_86856
   Note: Included by getModelFromHomology

19. isocitrate dehydrogenase (NAD+) (r_0658), EC 1.1.1.41
   isocitrate + NAD -> 2-oxoglutarate + CO2 + NADH  (mitochondrion)
   Genes: Hanpo2_48849 or (Hanpo2_92893 and Hanpo2_48849) or Hanpo2_92893
   Note: Included by getModelFromHomology

20. oxoglutarate dehydrogenase (lipoamide) (r_0832), EC 1.2.4.2, 1.8.1.4, 2.3.1.61
   2-oxoglutarate + H+ + lipoamide -> CO2 + S(8)-succinyldihydrolipoamide  (mitochondrion)
   Genes: Hanpo2_17478 and Hanpo2_91309 and Hanpo2_17421
   Note: Included by getModelFromHomology

21. oxoglutarate dehydrogenase (dihydrolipoamide S-succinyltransferase) (r_0831), EC 1.2.4.2, 1.8.1.4, 2.3.1.61
   CoA + S(8)-succinyldihydrolipoamide -> dihydrolipoamide + succinyl-CoA  (mitochondrion)
   Genes: Hanpo2_17478 and Hanpo2_91309 and Hanpo2_17421
   Note: Included by getModelFromHomology

22. glycine-cleavage complex (lipoamide) (r_0505), EC 1.2.4.2, 1.4.4.2, 1.8.1.4, 2.1.2.10, 2.3.1.61
   dihydrolipoamide + NAD -> H+ + lipoamide + NADH  (mitochondrion)
   Genes: Hanpo2_17478 and Hanpo2_91309 and Hanpo2_17421
   Note: Included by getModelFromHomology

23. 5-aminolevulinate synthase (r_0081), EC 2.3.1.37
   H+ + L-glycine + succinyl-CoA -> 5-aminolevulinate + CO2 + CoA  (mitochondrion)
   Genes: Hanpo2_17147
   Note: Included by getModelFromHomology

24. succinate-CoA ligase (ADP-forming) (r_1022), EC 6.2.1.5
   ADP + phosphate + succinyl-CoA -> ATP + CoA + succinate  (mitochondrion)
   Genes: Hanpo2_17475 and Hanpo2_52668
   Note: Included by getModelFromHomology

25. valine transaminase, mitochondiral (r_1088), EC 2.6.1.42
   2-oxoglutarate + L-valine <-> 3-methyl-2-oxobutanoate + L-glutamate  (mitochondrion)
   Genes: Hanpo2_15169
   Note: Included by getModelFromHomology

26. 3-methyl-2-oxobutanoate hydroxymethyltransferase (r_0063), EC 2.1.2.11
   3-methyl-2-oxobutanoate + 5,10-methylenetetrahydrofolate + H2O -> 2-dehydropantoate + THF  (mitochondrion)
   Genes: Hanpo2_97555
   Note: Included by getModelFromHomology

27. glycine hydroxymethyltransferase (r_0503), EC 2.1.2.1
   L-serine + THF <-> 5,10-methylenetetrahydrofolate + H2O + L-glycine  (mitochondrion)
   Genes: Hanpo2_16103 or Hanpo2_24994
   Note: Included by getModelFromHomology

28. ornithine transacetylase (r_0818), EC 2.3.1.1, 2.3.1.35
   L-glutamate + N(2)-acetyl-L-ornithine -> N-acetyl-L-glutamate + ornithine  (mitochondrion)
   Genes: Hanpo2_93702
   Note: Included by getModelFromHomology

29. aspartate transaminase (r_0217), EC 2.6.1.1
   L-glutamate + oxaloacetate -> 2-oxoglutarate + L-aspartate  (mitochondrion)
   Note: Included by getModelFromHomology Closed in the default model.

30. L-erythro-4-hydroxyglutamate:2-oxoglutarate aminotransferase (r_0682), EC 2.6.1.1
   2-oxoglutarate + erythro-4-hydroxy-L-glutamic acid -> L-glutamate + 4-hydroxy-2-oxoglutarate  (mitochondrion)
   Note: Included by getModelFromHomology Closed in the default model.

31. N-acteylglutamate synthase (r_0761_rhto), EC 2.3.1.1, 2.3.1.35
   acetyl-CoA + L-glutamate -> CoA + H+ + N-acetyl-L-glutamate  (mitochondrion)
   Note: Included by getModelFromHomology Closed in the default model.

32. isocitrate dehydrogenase (r_2131), EC 1.1.1.42
   isocitrate + NADP(+) -> 2-oxoglutarate + CO2 + NADPH  (mitochondrion)
   Genes: Hanpo2_16487 or Hanpo2_75230
   Note: Included by getModelFromHomology

33. acetyl-CoA C-acetyltransferase (r_0104_rhto), EC 2.3.1.9
   2 acetyl-CoA -> acetoacetyl-CoA + CoA  (mitochondrion)
   Note: Included by getModelFromHomology Closed in the default model.

34. aldehyde dehydrogenase (indole-3-acetaldehyde, NADP) (r_0178), EC 1.2.1.5
   H2O + indol-3-ylacetaldehyde + NADP(+) -> 2 H+ + indole-3-acetate + NADPH  (mitochondrion)
   Genes: Hanpo2_16764 or Hanpo2_50694 or Hanpo2_92047 or Hanpo2_92307 or Hanpo2_94101 or Hanpo2_16764 or Hanpo2_50694 or Hanpo2_92047 or Hanpo2_92307 or Hanpo2_94101
   Note: Included by getModelFromHomology

35. 3-isopropylmalate dehydratase (r_0060), EC 4.2.1.33
   (2R,3S)-3-isopropylmalate <-> 2-isopropylmaleic acid + H2O  (cytoplasm)
   Genes: Hanpo2_81353
   Note: Included by getModelFromHomology

36. 2-isopropylmalate hydratase (r_0023), EC 4.2.1.33
   2-isopropylmaleic acid + H2O <-> 2-isopropylmalate  (cytoplasm)
   Genes: Hanpo2_81353
   Note: Included by getModelFromHomology

37. 3-isopropylmalate dehydrogenase (r_0061), EC 1.1.1.85
   (2R,3S)-3-isopropylmalate + NAD -> (2S)-2-isopropyl-3-oxosuccinate + H+ + NADH  (cytoplasm)
   Genes: Hanpo2_17429
   Note: Included by getModelFromHomology

38. 2-oxo-4-methyl-3-carboxypentanoate decarboxylation (r_0029), EC 2.6.1.42
   (2S)-2-isopropyl-3-oxosuccinate + H+ -> 4-methyl-2-oxopentanoate + CO2  (cytoplasm)
   Genes: Hanpo2_15169
   Note: Included by getModelFromHomology

39. 4-methyl-2-oxopentanoate decarboxylase (r_0072), EC 4.1.1.-
   4-methyl-2-oxopentanoate + H+ -> 3-methylbutanal + CO2  (cytoplasm)
   Genes: Hanpo2_99052
   Note: Included by getModelFromHomology

40. aldehyde dehydrogenase (isoamyl alcohol, NAD) (r_0179), EC 1.1.1.-, 1.1.1.1, 1.1.1.284
   3-methylbutanal + H+ + NADH -> isoamylol + NAD  (cytoplasm)
   Genes: Hanpo2_15412 or Hanpo2_82460 or Hanpo2_97210 or Hanpo2_15412 or Hanpo2_82460
   Note: Included by getModelFromHomology

41. aldehyde dehydrogenase (isoamyl alcohol, NADP) (r_0181), EC 1.1.1.2
   3-methylbutanal + H+ + NADPH -> isoamylol + NADP(+)  (cytoplasm)
   Genes: Hanpo2_15478 or Hanpo2_15480 or Hanpo2_16921 or Hanpo2_81378 or Hanpo2_15478 or Hanpo2_15480 or Hanpo2_16921 or Hanpo2_81378
   Note: Included by getModelFromHomology

42. aldehyde dehydrogenase (acetaldehyde, NADP) (r_0173), EC 1.2.1.4
   acetaldehyde + H2O + NADP(+) -> acetate + 2 H+ + NADPH  (cytoplasm)
   Genes: Hanpo2_16764 or Hanpo2_50694 or Hanpo2_92047 or Hanpo2_92307 or Hanpo2_94101
   Note: Included by getModelFromHomology

43. acetyl-CoA synthetase (r_0112), EC 6.2.1.1
   acetate + ATP + CoA -> acetyl-CoA + AMP + diphosphate  (cytoplasm)
   Genes: Hanpo2_15301 or Hanpo2_15387 or Hanpo2_15301 or Hanpo2_15387
   Note: Included by getModelFromHomology

44. 2-isopropylmalate synthase (r_0024), EC 2.3.3.13
   3-methyl-2-oxobutanoate + acetyl-CoA + H2O -> 2-isopropylmalate + CoA + H+  (cytoplasm)
   Genes: Hanpo2_17174 or Hanpo2_95776 or Hanpo2_17174 or Hanpo2_95776
   Note: Included by getModelFromHomology

45. acetyl-CoA C-acetyltransferase (r_0103), EC 2.3.1.9
   2 acetyl-CoA <-> acetoacetyl-CoA + CoA  (cytoplasm)
   Genes: Hanpo2_16634
   Note: Included by getModelFromHomology

46. hydroxymethylglutaryl CoA synthase (r_0559), EC 2.3.3.10
   acetoacetyl-CoA + acetyl-CoA + H2O -> 3-hydroxy-3-methylglutaryl-CoA + CoA + H+  (cytoplasm)
   Genes: Hanpo2_16399
   Note: Included by getModelFromHomology

47. hydroxymethylglutaryl CoA reductase (r_0558), EC 1.1.1.34
   3-hydroxy-3-methylglutaryl-CoA + 2 H+ + 2 NADPH -> (R)-mevalonate + CoA + 2 NADP(+)  (cytoplasm)
   Genes: Hanpo2_15791 or Hanpo2_15791
   Note: Included by getModelFromHomology

48. mevalonate kinase (atp) (r_0735), EC 2.7.1.36
   (R)-mevalonate + ATP -> (R)-5-phosphomevalonic acid + ADP + H+  (cytoplasm)
   Note: Included by getModelFromHomology Closed in the default model.

49. phosphomevalonate kinase (r_0904), EC 2.7.4.2
   (R)-5-phosphomevalonic acid + ATP -> (R)-5-diphosphomevalonic acid + ADP  (cytoplasm)
   Genes: Hanpo2_88509
   Note: Included by getModelFromHomology

50. mevalonate pyrophoshate decarboxylase (r_0739), EC 4.1.1.33
   (R)-5-diphosphomevalonic acid + ATP -> ADP + CO2 + isopentenyl diphosphate + phosphate  (cytoplasm)
   Genes: Hanpo2_97594
   Note: Included by getModelFromHomology

51. dimethylallyltranstransferase (r_0355), EC 2.5.1.1, 2.5.1.10
   isopentenyl diphosphate + prenyl diphosphate(3-) -> diphosphate + geranyl diphosphate  (cytoplasm)
   Genes: Hanpo2_17093
   Note: Included by getModelFromHomology

52. geranyltranstransferase (r_0462), EC 2.5.1.1, 2.5.1.10
   geranyl diphosphate + isopentenyl diphosphate -> farnesyl diphosphate + diphosphate  (cytoplasm)
   Genes: Hanpo2_17093
   Note: Included by getModelFromHomology

53. farnesyltranstransferase (r_0373), EC 2.5.1.-, 2.5.1.1, 2.5.1.10, 2.5.1.29
   farnesyl diphosphate + isopentenyl diphosphate -> geranylgeranyl diphosphate + diphosphate  (cytoplasm)
   Genes: Hanpo2_10669
   Note: Included by getModelFromHomology

54. squalene synthase (r_1012), EC 2.5.1.21
   2 farnesyl diphosphate + H+ + NADPH -> 2 diphosphate + NADP(+) + squalene  (cytoplasm)
   Genes: Hanpo2_17472
   Note: Included by getModelFromHomology

55. aldehyde dehydrogenase (indole-3-acetaldehyde, NADP) (r_0177), EC 1.2.1.4
   H2O + indol-3-ylacetaldehyde + NADP(+) -> 2 H+ + indole-3-acetate + NADPH  (cytoplasm)
   Genes: Hanpo2_16764 or Hanpo2_50694 or Hanpo2_92047 or Hanpo2_92307 or Hanpo2_94101
   Note: Included by getModelFromHomology

56. glucose 6-phosphate dehydrogenase (r_0466), EC 1.1.1.49
   D-glucose 6-phosphate + NADP(+) -> 6-O-phosphono-D-glucono-1,5-lactone + H+ + NADPH  (cytoplasm)
   Genes: Hanpo2_16324
   Note: Included by getModelFromHomology

57. 6-phosphogluconolactonase (r_0091), EC 3.1.1.31
   6-O-phosphono-D-glucono-1,5-lactone + H2O -> 6-phospho-D-gluconate + H+  (cytoplasm)
   Genes: Hanpo2_91784 or Hanpo2_91784
   Note: Included by getModelFromHomology

58. phosphogluconate dehydrogenase (r_0889), EC 1.1.1.44
   6-phospho-D-gluconate + NADP(+) -> CO2 + D-ribulose 5-phosphate + NADPH  (cytoplasm)
   Genes: Hanpo2_17455 or Hanpo2_17455
   Note: Included by getModelFromHomology

59. 3,4-dihydroxy-2-butanone-4-phosphate synthase (r_0038), EC 4.1.99.12
   D-ribulose 5-phosphate -> 2-hydroxy-3-oxobutyl phosphate + formate + H+  (cytoplasm)
   Genes: Hanpo2_25583
   Note: Included by getModelFromHomology

60. ribose-5-phosphate isomerase (r_0982), EC 5.3.1.6
   D-ribulose 5-phosphate <-> ribose-5-phosphate  (cytoplasm)
   Genes: Hanpo2_15401 or Hanpo2_6412
   Note: Included by getModelFromHomology

61. phosphopentomutase (r_0907), EC 5.4.2.2, 5.4.2.7
   alpha-D-ribose 1-phosphate(2-) <-> ribose-5-phosphate  (cytoplasm)
   Genes: Hanpo2_102034 or Hanpo2_102034 or Hanpo2_75847
   Note: Included by getModelFromHomology

62. phosphoribosylpyrophosphate synthetase (r_0916), EC 2.7.6.1
   ATP + ribose-5-phosphate -> AMP + H+ + PRPP  (cytoplasm)
   Genes: Hanpo2_101532 or Hanpo2_82340 or (Hanpo2_91557 and Hanpo2_81312) or Hanpo2_82340 or Hanpo2_91557 or Hanpo2_101532 or Hanpo2_82340 or (Hanpo2_91557 and Hanpo2_81312) or Hanpo2_82340 or Hanpo2_101532 or Hanpo2_82340 or (Hanpo2_91557 and Hanpo2_81312) or Hanpo2_82340 or Hanpo2_91557 or Hanpo2_81312 or Hanpo2_82340 or (Hanpo2_91557 and Hanpo2_91557) or Hanpo2_81312 or Hanpo2_82340 or (Hanpo2_91557 and Hanpo2_91557)
   Note: Included by getModelFromHomology

63. anthranilate phosphoribosyltransferase (r_0202), EC 2.4.2.18
   anthranilate + PRPP -> diphosphate + N-(5-phospho-beta-D-ribosyl)anthranilate  (cytoplasm)
   Genes: Hanpo2_77840
   Note: Included by getModelFromHomology

64. phosphoribosylanthranilate isomerase (r_0913), EC 5.3.1.24
   N-(5-phospho-beta-D-ribosyl)anthranilate -> 1-(2-carboxyphenylamino)-1-deoxy-D-ribulose 5-phosphate  (cytoplasm)
   Genes: Hanpo2_81232
   Note: Included by getModelFromHomology

65. indole-3-glycerol-phosphate synthase (r_0566), EC 4.1.1.48, 4.1.3.27
   1-(2-carboxyphenylamino)-1-deoxy-D-ribulose 5-phosphate + H+ -> 1-C-(indol-3-yl)glycerol 3-phosphate + CO2 + H2O  (cytoplasm)
   Genes: Hanpo2_16316
   Note: Included by getModelFromHomology

66. tryptophan synthase (indoleglycerol phosphate) (r_1055), EC 4.2.1.20
   1-C-(indol-3-yl)glycerol 3-phosphate + L-serine -> glyceraldehyde 3-phosphate + H2O + L-tryptophan  (cytoplasm)
   Genes: Hanpo2_17363
   Note: Included by getModelFromHomology

67. fructose-bisphosphate aldolase (r_0450), EC 4.1.2.13
   D-fructose 1,6-bisphosphate <-> dihydroxyacetone phosphate + glyceraldehyde 3-phosphate  (cytoplasm)
   Genes: Hanpo2_100096
   Note: Included by getModelFromHomology

68. D-fructose 1-phosphate D-glyceraldehyde-3-phosphate-lyase (r_0322), EC 4.1.2.13
   D-fructose 1-phosphate <-> D-glyceraldehyde + dihydroxyacetone phosphate  (cytoplasm)
   Genes: Hanpo2_100096
   Note: Included by getModelFromHomology

69. glycerol-3-phosphate dehydrogenase (NAD) (r_0491), EC 1.1.1.8
   dihydroxyacetone phosphate + H+ + NADH -> glycerol 3-phosphate + NAD  (cytoplasm)
   Genes: Hanpo2_16566 or Hanpo2_16566
   Note: Included by getModelFromHomology

70. sedoheptulose 1,7-bisphosphate D-glyceraldehyde-3-phosphate-lyase (r_0990), EC 4.1.2.13
   sedoheptulose 1,7-bisphosphate <-> D-erythrose 4-phosphate + dihydroxyacetone phosphate  (cytoplasm)
   Genes: Hanpo2_100096
   Note: Included by getModelFromHomology

71. 3-deoxy-D-arabino-heptulosonate 7-phosphate synthetase (r_0042), EC 2.5.1.54
   D-erythrose 4-phosphate + H2O + phosphoenolpyruvate -> 7-phospho-2-dehydro-3-deoxy-D-arabino-heptonic acid + phosphate  (cytoplasm)
   Genes: Hanpo2_50451 or Hanpo2_82913 or Hanpo2_50451 or Hanpo2_82913
   Note: Included by getModelFromHomology

72. 3-dehydroquinate synthase (r_0040), EC 1.1.1.25, 2.5.1.19, 2.7.1.71, 4.2.1.10, 4.2.3.4
   7-phospho-2-dehydro-3-deoxy-D-arabino-heptonic acid -> 3-dehydroquinate + phosphate  (cytoplasm)
   Genes: Hanpo2_15984
   Note: Included by getModelFromHomology

73. 3-dehydroquinate dehydratase (r_0039), EC 1.1.1.25, 2.5.1.19, 2.7.1.71, 4.2.1.10, 4.2.3.4
   3-dehydroquinate -> 3-dehydroshikimate + H2O  (cytoplasm)
   Genes: Hanpo2_15984
   Note: Included by getModelFromHomology

74. shikimate dehydrogenase (r_0996), EC 1.1.1.25, 2.5.1.19, 2.7.1.71, 4.2.1.10, 4.2.3.4
   3-dehydroshikimate + H+ + NADPH -> NADP(+) + shikimate  (cytoplasm)
   Genes: Hanpo2_15984
   Note: Included by getModelFromHomology

75. isocitrate dehydrogenase (NADP) (r_0659), EC 1.1.1.42
   isocitrate + NADP(+) <-> 2-oxoglutarate + CO2 + NADPH  (cytoplasm)
   Genes: Hanpo2_16487 or Hanpo2_75230
   Note: Included by getModelFromHomology

76. 2-aminoadipate transaminase (r_0018), EC 2.6.1.39, 2.6.1.57, 2.6.1.7
   2-oxoadipic acid + L-glutamate <-> 2-oxoglutarate + L-2-aminoadipate  (cytoplasm)
   Genes: Hanpo2_15646 or Hanpo2_81781 or Hanpo2_98096 or Hanpo2_100208
   Note: Included by getModelFromHomology

77. aspartate transaminase (r_0216), EC 2.6.1.1
   2-oxoglutarate + L-aspartate <-> L-glutamate + oxaloacetate  (cytoplasm)
   Genes: Hanpo2_15884 or Hanpo2_96725
   Note: Included by getModelFromHomology

78. glutamate decarboxylase (r_0469), EC 4.1.1.15
   H+ + L-glutamate -> CO2 + gamma-aminobutyrate  (cytoplasm)
   Genes: Hanpo2_16095
   Note: Included by getModelFromHomology

79. glutamyl-tRNA synthetase (r_0479), EC 6.1.1.17
   ATP + L-glutamate + tRNA(Glu) -> AMP + diphosphate + Glu-tRNA(Glu)  (cytoplasm)
   Genes: Hanpo2_89468
   Note: Included by getModelFromHomology

80. histidinol-phosphate transaminase (r_0538), EC 2.6.1.9
   3-(imidazol-4-yl)-2-oxopropyl dihydrogen phosphate + L-glutamate -> 2-oxoglutarate + L-histidinol phosphate  (cytoplasm)
   Genes: Hanpo2_102119
   Note: Included by getModelFromHomology

81. glutamate synthase (NADH2) (r_0472), EC 1.4.1.14
   2-oxoglutarate + H+ + L-glutamine + NADH -> 2 L-glutamate + NAD  (cytoplasm)
   Genes: Hanpo2_16907
   Note: Included by getModelFromHomology

82. isoleucine transaminase (r_0663), EC 2.6.1.42
   2-oxoglutarate + L-isoleucine <-> (S)-3-methyl-2-oxopentanoate + L-glutamate  (cytoplasm)
   Genes: Hanpo2_15169
   Note: Included by getModelFromHomology

83. 3-methyl-2-oxopentanoate decarboxylase (r_0064), EC 4.1.1.-, 4.1.1.1, 4.1.1.43, 4.1.1.74
   (S)-3-methyl-2-oxopentanoate + H+ -> 2-methylbutanal + CO2  (cytoplasm)
   Genes: Hanpo2_99052 or Hanpo2_99052 or Hanpo2_99052 or Hanpo2_99052
   Note: Included by getModelFromHomology

84. aldehyde dehydrogenase (2-methylbutanol, NAD) (r_0166), EC 1.1.1.-, 1.1.1.1, 1.1.1.284
   2-methylbutanal + H+ + NADH -> 2-methylbutanol + NAD  (cytoplasm)
   Genes: Hanpo2_15412 or Hanpo2_82460 or Hanpo2_97210 or Hanpo2_15412 or Hanpo2_82460
   Note: Included by getModelFromHomology

85. aldehyde dehydrogenase (2-methylbutanol, NADP) (r_0168), EC 1.1.1.-, 1.1.1.2
   2-methylbutanal + H+ + NADPH -> 2-methylbutanol + NADP(+)  (cytoplasm)
   Genes: Hanpo2_15478 or Hanpo2_15480 or Hanpo2_16921 or Hanpo2_81378 or Hanpo2_15489 or Hanpo2_16387 or Hanpo2_17038 or Hanpo2_81143 or Hanpo2_15478 or Hanpo2_15480 or Hanpo2_16921 or Hanpo2_81378
   Note: Included by getModelFromHomology

86. prephenate dehydrogenase (NADP) (r_0939), EC 1.3.1.13
   NADP(+) + prephenate -> 3-(4-hydroxyphenyl)pyruvate + CO2 + NADPH  (cytoplasm)
   Genes: Hanpo2_82973
   Note: Included by getModelFromHomology

87. tyrosine transaminase (r_1063), EC 2.6.1.39, 2.6.1.57
   3-(4-hydroxyphenyl)pyruvate + L-glutamate <-> 2-oxoglutarate + L-tyrosine  (cytoplasm)
   Genes: Hanpo2_98096
   Note: Included by getModelFromHomology

88. L-erythro-4-hydroxyglutamate:2-oxoglutarate aminotransferase (r_0681), EC 2.6.1.1
   2-oxoglutarate + erythro-4-hydroxy-L-glutamic acid -> 4-hydroxy-2-oxoglutarate + L-glutamate  (cytoplasm)
   Genes: Hanpo2_15884 or Hanpo2_96725
   Note: Included by getModelFromHomology

89. leucine transaminase (r_0699), EC 2.6.1.42
   2-oxoglutarate + L-leucine <-> 4-methyl-2-oxopentanoate + L-glutamate  (cytoplasm)
   Genes: Hanpo2_15169
   Note: Included by getModelFromHomology

90. phenylalanine transaminase (r_0851), EC 2.6.1.39, 2.6.1.57
   2-oxoglutarate + L-phenylalanine <-> keto-phenylpyruvate + L-glutamate  (cytoplasm)
   Genes: Hanpo2_98096
   Note: Included by getModelFromHomology

91. saccharopine dehydrogenase (NADP, L-glutamate forming) (r_0989), EC 1.5.1.10
   H+ + L-allysine + L-glutamate + NADPH -> H2O + L-saccharopine + NADP(+)  (cytoplasm)
   Genes: Hanpo2_77849
   Note: Included by getModelFromHomology

92. saccharopine dehydrogenase (NAD, L-lysine forming) (r_0988), EC 1.5.1.7
   H2O + L-saccharopine + NAD -> 2-oxoglutarate + H+ + L-lysine + NADH  (cytoplasm)
   Genes: Hanpo2_103592
   Note: Included by getModelFromHomology

93. ornithine transaminase (r_0819), EC 2.6.1.13
   2-oxoglutarate + ornithine -> L-glutamate + L-glutamic 5-semialdehyde  (cytoplasm)
   Genes: Hanpo2_100225 or Hanpo2_14125 or Hanpo2_17039
   Note: Included by getModelFromHomology

94. valine transaminase (r_1087), EC 2.6.1.42
   2-oxoglutarate + L-valine <-> 3-methyl-2-oxobutanoate + L-glutamate  (cytoplasm)
   Genes: Hanpo2_15169
   Note: Included by getModelFromHomology

95. 3-methyl-2-oxobutanoate decarboxylase (r_0062), EC 4.1.1.-, 4.1.1.1, 4.1.1.43, 4.1.1.74
   3-methyl-2-oxobutanoate + H+ -> CO2 + isobutyraldehyde  (cytoplasm)
   Genes: Hanpo2_99052 or Hanpo2_99052 or Hanpo2_99052
   Note: Included by getModelFromHomology

96. aldehyde dehydrogenase (isobutyl alcohol, NAD) (r_0182), EC 1.1.1.-, 1.1.1.1, 1.1.1.284
   H+ + isobutyraldehyde + NADH -> isobutanol + NAD  (cytoplasm)
   Genes: Hanpo2_15412 or Hanpo2_82460 or Hanpo2_97210 or Hanpo2_15412 or Hanpo2_82460
   Note: Included by getModelFromHomology

97. aldehyde dehydrogenase (isobutyl alcohol, NADP) (r_0184), EC 1.1.1.2
   H+ + isobutyraldehyde + NADPH -> isobutanol + NADP(+)  (cytoplasm)
   Genes: Hanpo2_15478 or Hanpo2_15480 or Hanpo2_16921 or Hanpo2_81378 or Hanpo2_15478 or Hanpo2_15480 or Hanpo2_16921 or Hanpo2_81378
   Note: Included by getModelFromHomology

98. isocitrate dehydrogenase (NADP) (r_0659_rhto), EC 1.1.1.42
   isocitrate + NADP(+) -> 2-oxoglutarate + CO2 + NADPH  (cytoplasm)
   Note: Included by getModelFromHomology Closed in the default model.

99. tryptophan transaminase (r_1056), EC 2.6.1.39, 2.6.1.57
   2-oxoglutarate + L-tryptophan -> indole-3-pyruvate + L-glutamate  (cytoplasm)
   Genes: Hanpo2_98096
   Note: Included by getModelFromHomology

100. indole-3-pyruvate decarboxylase (r_0567), EC 4.1.1.-, 4.1.1.1, 4.1.1.43, 4.1.1.74
   H+ + indole-3-pyruvate -> CO2 + indol-3-ylacetaldehyde  (cytoplasm)
   Genes: Hanpo2_99052 or Hanpo2_99052 or Hanpo2_99052
   Note: Included by getModelFromHomology

101. aldehyde dehydrogenase (tryptophol, NAD) (r_0186), EC 1.1.1.-, 1.1.1.1, 1.1.1.284
   H+ + indol-3-ylacetaldehyde + NADH -> NAD + tryptophol  (cytoplasm)
   Genes: Hanpo2_15412 or Hanpo2_82460 or Hanpo2_97210 or Hanpo2_15412 or Hanpo2_82460
   Note: Included by getModelFromHomology

102. malate dehydrogenase, cytoplasmic (r_0714), EC 1.1.1.37
   (S)-malate + NAD <-> H+ + NADH + oxaloacetate  (cytoplasm)
   Genes: Hanpo2_16957 or Hanpo2_83598
   Note: Included by getModelFromHomology

103. phosphoenolpyruvate carboxykinase (r_0884), EC 4.1.1.49
   ATP + oxaloacetate -> ADP + CO2 + phosphoenolpyruvate  (cytoplasm)
   Genes: Hanpo2_9224
   Note: Included by getModelFromHomology

104. 3-phosphoshikimate 1-carboxyvinyltransferase (r_0065), EC 1.1.1.25, 2.5.1.19, 2.7.1.71, 4.2.1.10, 4.2.3.4
   3-phosphoshikimic acid + phosphoenolpyruvate -> 5-O-(1-carboxyvinyl)-3-phosphoshikimic acid + phosphate  (cytoplasm)
   Genes: Hanpo2_15984
   Note: Included by getModelFromHomology

105. chorismate synthase (r_0279), EC 4.2.3.5
   5-O-(1-carboxyvinyl)-3-phosphoshikimic acid -> chorismate + phosphate  (cytoplasm)
   Genes: Hanpo2_48315
   Note: Included by getModelFromHomology

106. anthranilate synthase (r_0203), EC 4.1.3.27
   chorismate + L-glutamine -> anthranilate + H+ + L-glutamate + pyruvate  (cytoplasm)
   Genes: Hanpo2_17033 and Hanpo2_16316
   Note: Included by getModelFromHomology

107. pyruvate decarboxylase (r_0959), EC 4.1.1.-, 4.1.1.1, 4.1.1.43, 4.1.1.74
   H+ + pyruvate -> acetaldehyde + CO2  (cytoplasm)
   Genes: Hanpo2_99052 or Hanpo2_99052 or Hanpo2_99052
   Note: Included by getModelFromHomology

108. acetaldehyde condensation (r_0095), EC 4.1.1.-, 4.1.1.1, 4.1.1.43, 4.1.1.74
   2 acetaldehyde -> (R)-acetoin  (cytoplasm)
   Genes: Hanpo2_99052 or Hanpo2_99052 or Hanpo2_99052
   Note: Included by getModelFromHomology

109. pyruvate decarboxylase (acetoin-forming) (r_0960), EC 4.1.1.-, 4.1.1.1, 4.1.1.43, 4.1.1.74
   acetaldehyde + H+ + pyruvate -> (R)-acetoin + CO2  (cytoplasm)
   Genes: Hanpo2_99052 or Hanpo2_99052 or Hanpo2_99052
   Note: Included by getModelFromHomology

110. alcohol dehydrogenase, (acetaldehyde to ethanol) (r_2115), EC 1.1.1.1
   acetaldehyde + H+ + NADH -> ethanol + NAD  (cytoplasm)
   Genes: Hanpo2_15412 or Hanpo2_82460 or Hanpo2_15412 or Hanpo2_82460
   Note: Included by getModelFromHomology

111. alcohol dehydrogenase (ethanol to acetaldehyde) (r_0163), EC 1.1.1.1
   ethanol + NAD -> acetaldehyde + H+ + NADH  (cytoplasm)
   Genes: Hanpo2_15412 or Hanpo2_82460
   Note: Included by getModelFromHomology

112. acetaldehyde dehydrogenase (r_2116), EC 1.2.1.3
   acetaldehyde + H2O + NAD -> acetate + H+ + NADH  (cytoplasm)
   Genes: Hanpo2_98060 or Hanpo2_16764 or Hanpo2_50694 or Hanpo2_92047 or Hanpo2_92307 or Hanpo2_94101 or Hanpo2_16764 or Hanpo2_50694 or Hanpo2_92047 or Hanpo2_92307 or Hanpo2_94101 or Hanpo2_16764 or Hanpo2_50694 or Hanpo2_92047 or Hanpo2_92307 or Hanpo2_94101
   Note: Included by getModelFromHomology

113. chorismate mutase (r_0278), EC 5.4.99.5
   chorismate -> prephenate  (cytoplasm)
   Genes: Hanpo2_16504
   Note: Included by getModelFromHomology

114. enolase (r_0366), EC 4.2.1.11
   2-phospho-D-glyceric acid <-> H2O + phosphoenolpyruvate  (cytoplasm)
   Genes: Hanpo2_25347 or Hanpo2_25347 or Hanpo2_25347 or Hanpo2_25347 or Hanpo2_25347
   Note: Included by getModelFromHomology

115. pyruvate kinase (r_0962), EC 2.7.1.40
   ADP + H+ + phosphoenolpyruvate -> ATP + pyruvate  (cytoplasm)
   Genes: Hanpo2_15725 or Hanpo2_15725
   Note: Included by getModelFromHomology

116. shikimate kinase (r_0997), EC 1.1.1.25, 2.5.1.19, 2.7.1.71, 4.2.1.10, 4.2.3.4
   ATP + shikimate -> 3-phosphoshikimic acid + ADP + H+  (cytoplasm)
   Genes: Hanpo2_15984
   Note: Included by getModelFromHomology

117. transaldolase (r_1048), EC 2.2.1.2
   glyceraldehyde 3-phosphate + sedoheptulose 7-phosphate <-> D-erythrose 4-phosphate + D-fructose 6-phosphate  (cytoplasm)
   Genes: Hanpo2_17502 or Hanpo2_17504 or Hanpo2_17502 or Hanpo2_17504
   Note: Included by getModelFromHomology

118. transketolase 2 (r_1050), EC 2.2.1.1
   D-erythrose 4-phosphate + D-xylulose 5-phosphate <-> D-fructose 6-phosphate + glyceraldehyde 3-phosphate  (cytoplasm)
   Genes: Hanpo2_103232 or Hanpo2_16032 or Hanpo2_103232 or Hanpo2_16032 or Hanpo2_95557
   Note: Included by getModelFromHomology

119. glucose-6-phosphate isomerase (r_0467), EC 5.3.1.9
   D-glucose 6-phosphate <-> D-fructose 6-phosphate  (cytoplasm)
   Genes: Hanpo2_15567
   Note: Included by getModelFromHomology

120. mannose-6-phosphate isomerase (r_0723), EC 5.3.1.8
   D-mannose 6-phosphate <-> D-fructose 6-phosphate  (cytoplasm)
   Genes: Hanpo2_89623
   Note: Included by getModelFromHomology

121. phosphofructokinase (r_0886), EC 2.7.1.11
   ATP + D-fructose 6-phosphate -> ADP + D-fructose 1,6-bisphosphate + H+  (cytoplasm)
   Genes: Hanpo2_15722 or Hanpo2_16992 or Hanpo2_15722 or (Hanpo2_16992 and Hanpo2_15722) or Hanpo2_16992
   Note: Included by getModelFromHomology

122. fructose-bisphosphatase (r_0449), EC 3.1.3.11
   D-fructose 1,6-bisphosphate + H2O -> D-fructose 6-phosphate + phosphate  (cytoplasm)
   Genes: Hanpo2_16585
   Note: Included by getModelFromHomology

123. glyceraldehyde-3-phosphate dehydrogenase (r_0486), EC 1.2.1.12
   glyceraldehyde 3-phosphate + NAD + phosphate <-> 1,3-bisphospho-D-glycerate + H+ + NADH  (cytoplasm)
   Genes: Hanpo2_89929 or Hanpo2_89929 or Hanpo2_89929
   Note: Included by getModelFromHomology

124. diphosphoglyceromutase (r_0356), EC 5.4.2.11
   1,3-bisphospho-D-glycerate <-> 2,3-bisphospho-D-glyceric acid + H+  (cytoplasm)
   Genes: Hanpo2_11645 or Hanpo2_82924
   Note: Included by getModelFromHomology

125. phosphoglycerate kinase (r_0892), EC 2.7.2.3
   1,3-bisphospho-D-glycerate + ADP <-> 3-phosphonato-D-glycerate(3-) + ATP  (cytoplasm)
   Genes: Hanpo2_102344
   Note: Included by getModelFromHomology

126. phosphoglycerate mutase (r_0893), EC 5.4.2.11
   3-phosphonato-D-glycerate(3-) <-> 2-phospho-D-glyceric acid  (cytoplasm)
   Genes: Hanpo2_11645 or Hanpo2_82924
   Note: Included by getModelFromHomology

127. transketolase 1 (r_1049), EC 2.2.1.1
   D-xylulose 5-phosphate + ribose-5-phosphate <-> glyceraldehyde 3-phosphate + sedoheptulose 7-phosphate  (cytoplasm)
   Genes: Hanpo2_103232 or Hanpo2_16032 or Hanpo2_103232 or Hanpo2_16032 or Hanpo2_95557
   Note: Included by getModelFromHomology

128. triose-phosphate isomerase (r_1054), EC 5.3.1.1
   dihydroxyacetone phosphate <-> glyceraldehyde 3-phosphate  (cytoplasm)
   Genes: Hanpo2_44849
   Note: Included by getModelFromHomology

129. phosphofructokinase (s7p) (r_0887), EC 2.7.1.11
   ATP + sedoheptulose 7-phosphate -> ADP + H+ + sedoheptulose 1,7-bisphosphate  (cytoplasm)
   Genes: Hanpo2_15722 or Hanpo2_16992 or Hanpo2_15722 or (Hanpo2_16992 and Hanpo2_15722) or Hanpo2_16992
   Note: Included by getModelFromHomology

130. sedoheptulose bisphosphatase (r_2126), EC 3.1.3.37
   sedoheptulose 1,7-bisphosphate -> phosphate + sedoheptulose 7-phosphate  (cytoplasm)
   Genes: Hanpo2_98346
   Note: Included by getModelFromHomology

131. ATP phosphoribosyltransferase (r_0225), EC 2.4.2.17
   ATP + PRPP -> 5-phosphoribosyl-ATP + diphosphate  (cytoplasm)
   Genes: Hanpo2_84904
   Note: Included by getModelFromHomology

132. phosphoribosyl-ATP pyrophosphatase (r_0910), EC 1.1.1.23, 3.5.4.19, 3.6.1.31
   5-phosphoribosyl-ATP + H2O -> 1-(5-phosphoribosyl)-5'-AMP + diphosphate + H+  (cytoplasm)
   Genes: Hanpo2_85162
   Note: Included by getModelFromHomology

133. phosphoribosyl-AMP cyclohydrolase (r_0909), EC 1.1.1.23, 3.5.4.19, 3.6.1.31
   1-(5-phosphoribosyl)-5'-AMP + H2O -> 1-(5-phospho-D-ribosyl)-5-[(5-phospho-D-ribosylamino)methylideneamino]imidazole-4-carboxamide  (cytoplasm)
   Genes: Hanpo2_85162
   Note: Included by getModelFromHomology

134. 1-(5-phosphoribosyl)-5-[(5-phosphoribosylamino)methylideneamino)imidazole-4-carboxamide isomerase (r_0007), EC 5.3.1.16
   1-(5-phospho-D-ribosyl)-5-[(5-phospho-D-ribosylamino)methylideneamino]imidazole-4-carboxamide -> 5-[(5-phospho-1-deoxy-D-ribulos-1-ylamino)methylideneamino]-1-(5-phospho-D-ribosyl)imidazole-4-carboxamide  (cytoplasm)
   Genes: Hanpo2_76992
   Note: Included by getModelFromHomology

135. Imidazole-glycerol-3-phosphate synthase (r_0563), EC 2.4.2.-, 4.1.3.-
   5-[(5-phospho-1-deoxy-D-ribulos-1-ylamino)methylideneamino]-1-(5-phospho-D-ribosyl)imidazole-4-carboxamide + L-glutamine -> AICAR + D-erythro-1-(imidazol-4-yl)glycerol 3-phosphate + H+ + L-glutamate  (cytoplasm)
   Genes: Hanpo2_94646
   Note: Included by getModelFromHomology

136. phosphoribosylaminoimidazolecarboxamide formyltransferase (r_0912), EC 2.1.2.3, 3.5.4.10
   10-formyl-THF + AICAR <-> phosphoribosyl-formamido-carboxamide + THF  (cytoplasm)
   Genes: Hanpo2_15686 or Hanpo2_15686
   Note: Included by getModelFromHomology

137. inosine monophosphate cyclohydrolase (r_0570), EC 2.1.2.3, 3.5.4.10
   phosphoribosyl-formamido-carboxamide <-> H2O + IMP  (cytoplasm)
   Genes: Hanpo2_15686 or Hanpo2_15686
   Note: Included by getModelFromHomology

138. IMP dehydrogenase (r_0565), EC 1.1.1.205
   H2O + IMP + NAD -> H+ + NADH + xanthosine-5-phosphate  (cytoplasm)
   Genes: Hanpo2_15766 or Hanpo2_15766 or Hanpo2_15766
   Note: Included by getModelFromHomology

139. glycine hydroxymethyltransferase (r_0502), EC 2.1.2.1
   L-serine + THF <-> 5,10-methylenetetrahydrofolate + H2O + L-glycine  (cytoplasm)
   Genes: Hanpo2_16103 or Hanpo2_24994
   Note: Included by getModelFromHomology

140. phosphoribosylglycinamidine synthetase (r_0914), EC 6.3.3.1, 6.3.4.13
   5-phosphoribosylamine + ATP + L-glycine -> 5-phospho-ribosyl-glycineamide + ADP + H+ + phosphate  (cytoplasm)
   Genes: Hanpo2_7687
   Note: Included by getModelFromHomology

141. glycinamide ribotide transformylase (r_0499), EC 2.1.2.2
   10-formyl-THF + 5-phospho-ribosyl-glycineamide -> 5'-phosphoribosyl-N-formylglycineamide + H+ + THF  (cytoplasm)
   Genes: Hanpo2_16943
   Note: Included by getModelFromHomology

142. 5'-phosphoribosylformyl glycinamidine synthetase (r_0079), EC 6.3.5.3
   5'-phosphoribosyl-N-formylglycineamide + ATP + H2O + L-glutamine -> 5'-phosphoribosyl-N-formylglycineamidine + ADP + H+ + L-glutamate + phosphate  (cytoplasm)
   Genes: Hanpo2_84264
   Note: Included by getModelFromHomology

143. phopshoribosylaminoimidazole synthetase (r_0855), EC 6.3.3.1, 6.3.4.13
   5'-phosphoribosyl-N-formylglycineamidine + ATP -> 5'-phosphoribosyl-5-aminoimidazole + ADP + 2 H+ + phosphate  (cytoplasm)
   Genes: Hanpo2_7687
   Note: Included by getModelFromHomology

144. phosphoribosylaminoimidazole-carboxylase (r_0911), EC 4.1.1.21
   5'-phosphoribosyl-5-aminoimidazole + ATP + CO2 + H2O -> ADP + H+ + phosphate + phosphoribosyl-carboxy-aminoimidazole  (cytoplasm)
   Genes: Hanpo2_16332
   Note: Included by getModelFromHomology